EMBL GEMs Bizionia argentinensis JUB59: Vitamins and Cofactor Biosynthesis
Organism: Bizionia argentinensis JUB59
6 reactions and 4 genes.
The model file names no subsystems; reactions are grouped by the subsystem or pathway that their identifiers have in BiGG, VMH, KEGG or MetaCyc, so a group may be only a fragment of its pathway.

- CoA + H2O => 2 H+ + Pantetheine 4'-phosphate + Adenosine 3',5'-bisphosphate in the cytosol. Acyl Carrier Protein Synthase (EC 3.6.1.-), encoded by WP_008635523.1.
- 2 S-Adenosyl-L-methionine + Coproporphyrinogen III + 2 NADPH + 2 Ferredoxin (oxidized form 4:2) => 2 CO2 + 2 5'-Deoxyadenosine + 2 H+ + 2 L-Methionine + 2 NADP+ + Protoporphyrinogen IX + 2 Ferredoxin (reduced form 4:2) in the cytosol. Oxygen Independent coproporphyrinogen-III oxidase, encoded by WP_008635199.1.
- 4-Amino-5-hydroxymethyl-2-methylpyrimidine + CTP => 4-Amino-2-methyl-5-phosphomethylpyrimidine + CDP + H+ in the cytosol. Hydroxymethylpyrimidine kinase (CTP), encoded by WP_008635546.1.
- 4-Amino-5-hydroxymethyl-2-methylpyrimidine + UTP => 4-Amino-2-methyl-5-phosphomethylpyrimidine + H+ + UDP in the cytosol. Hydroxymethylpyrimidine kinase (UTP), encoded by WP_008635546.1.
- 4-Amino-5-hydroxymethyl-2-methylpyrimidine + GTP => 4-Amino-2-methyl-5-phosphomethylpyrimidine + GDP + H+ in the cytosol. Hydroxymethylpyrimidine kinase (GTP), encoded by WP_008635546.1.
- D-4'-Phosphopantothenate + CTP + L-Cysteine => N-((R)-4-Phosphopantothenoyl)-L-cysteine + CDP + H+ + Phosphate in the cytosol. Phosphopantothenate-cysteine ligase (EC 6.3.2.5), encoded by WP_008639220.1.

Genes: WP_008635523.1, WP_008635199.1, WP_008635546.1, WP_008639220.1